# Thiamine metabolism - Aquicella siphonis
KEGG pathway asip00730
Organism: Aquicella siphonis (Prokaryotes > Bacteria > other Gammaproteobacteria > Aquicella)
The steps and any description are KEGG's general ones. This genome's genes are matched to them by orthology.
Class: Metabolism > Metabolism of cofactors and vitamins

Thiamine biosynthesis, prokaryotes, AIR (+ DXP/tyrosine) => TMP/TPP (module M00127, partly present)
1) Sulfur-carrier protein => Adenylyl-[sulfur-carrier protein]. Reaction R07459. No gene is listed for this step.
2) Adenylyl-[sulfur-carrier protein] => Thiocarboxy-[sulfur-carrier protein]. Reaction R07461. No gene is listed for this step.
3) New starting compound: L-Tyrosine => Iminoglycine. Reaction R10246. No gene is listed for this step.
4) 1-Deoxy-D-xylulose 5-phosphate + Iminoglycine + Thiocarboxy-[sulfur-carrier protein] => 2-[(2R,5Z)-2-Carboxy-4-methylthiazol-5(2H)-ylidene]ethyl phosphate. 1-Deoxy-D-xylulose 5-phosphate + Iminoglycine + Thiocarboxy-[sulfur-carrier protein] <=> 2-[(2R,5Z)-2-Carboxy-4-methylthiazol-5(2H)-ylidene]ethyl phosphate + Sulfur-carrier protein + 2 H2O (R10247, EC 2.8.1.10). Catalysed by thiazole synthase: thiG (AQUSIP_23440).
5) 2-[(2R,5Z)-2-Carboxy-4-methylthiazol-5(2H)-ylidene]ethyl phosphate => 2-(2-Carboxy-4-methylthiazol-5-yl)ethyl phosphate. Reaction R09977. No gene is listed for this step.
6) New starting compound: Aminoimidazole ribotide => 4-Amino-2-methyl-5-(phosphooxymethyl)pyrimidine. Aminoimidazole ribotide + S-Adenosyl-L-methionine <=> 4-Amino-2-methyl-5-(phosphooxymethyl)pyrimidine + 5'-Deoxyadenosine + L-Methionine + Formate + CO (R03472, EC 4.1.99.17). Catalysed by phosphomethylpyrimidine synthase: thiC (AQUSIP_23410).
7) 4-Amino-2-methyl-5-(phosphooxymethyl)pyrimidine => 4-Amino-5-hydroxymethyl-2-methylpyrimidine diphosphate. ATP + 4-Amino-2-methyl-5-(phosphooxymethyl)pyrimidine <=> ADP + 4-Amino-5-hydroxymethyl-2-methylpyrimidine diphosphate (R04509, EC 2.7.4.7). Catalysed by hydroxymethylpyrimidine kinase / phosphomethylpyrimidine kinase / thiamine-phosphate diphosphorylase: thiE (AQUSIP_23450).
8) 4-Amino-5-hydroxymethyl-2-methylpyrimidine diphosphate + 2-(2-Carboxy-4-methylthiazol-5-yl)ethyl phosphate => Thiamin monophosphate. 4-Amino-5-hydroxymethyl-2-methylpyrimidine diphosphate + 2-(2-Carboxy-4-methylthiazol-5-yl)ethyl phosphate <=> Thiamin monophosphate + Diphosphate + CO2 (R10712, EC 2.5.1.3). Catalysed by hydroxymethylpyrimidine kinase / phosphomethylpyrimidine kinase / thiamine-phosphate diphosphorylase: thiE.
9) Thiamin monophosphate => Thiamin diphosphate. ATP + Thiamin monophosphate <=> ADP + Thiamin diphosphate (R00617, EC 2.7.4.16). Catalysed by thiamine-monophosphate kinase: thiL (AQUSIP_18540).

Thiamine biosynthesis, plants, AIR (+ NAD+) => TMP/thiamine/TPP (module M00897, partly present)
1) Glycine + NAD+ => ADP-5-ethyl-4-methylthiazole-2-carboxylate. Reaction R10685. No gene is listed for this step.
2) ADP-5-ethyl-4-methylthiazole-2-carboxylate => 2-(2-Carboxy-4-methylthiazol-5-yl)ethyl phosphate. Reaction R10711. No gene is listed for this step.
3) New starting compound: Aminoimidazole ribotide => 4-Amino-2-methyl-5-(phosphooxymethyl)pyrimidine. Reaction R03472 (thiC), as in step 6 of module M00127.
4) 4-Amino-2-methyl-5-(phosphooxymethyl)pyrimidine => 4-Amino-5-hydroxymethyl-2-methylpyrimidine diphosphate. Reaction R04509 (thiE), as in step 7 of module M00127.
5) 4-Amino-5-hydroxymethyl-2-methylpyrimidine diphosphate + 2-(2-Carboxy-4-methylthiazol-5-yl)ethyl phosphate => Thiamin monophosphate. Reaction R10712 (thiE), as in step 8 of module M00127.
6) Thiamin monophosphate => Thiamine. Thiamin monophosphate + H2O <=> Thiamine + Orthophosphate (R02135, EC 3.1.3.100). Catalysed by ribosome biogenesis GTPase / thiamine phosphate phosphatase: rsgA (AQUSIP_20630).
7) Thiamine => Thiamin diphosphate. ATP + Thiamine <=> AMP + Thiamin diphosphate (R00619, EC 2.7.6.2). Catalysed by thiamine pyrophosphokinase: AQUSIP_17630.

Thiamine salvage pathway, HMP/HET => TMP (module M00899, partly present)
1) 5-(2-Hydroxyethyl)-4-methylthiazole => 4-Methyl-5-(2-phosphooxyethyl)thiazole. Reaction R04448. No gene is listed for this step.
2) New starting compound: 4-Amino-5-hydroxymethyl-2-methylpyrimidine => 4-Amino-2-methyl-5-(phosphooxymethyl)pyrimidine. ATP + 4-Amino-5-hydroxymethyl-2-methylpyrimidine <=> ADP + 4-Amino-2-methyl-5-(phosphooxymethyl)pyrimidine (R03471, EC 2.7.1.49). Catalysed by hydroxymethylpyrimidine kinase / phosphomethylpyrimidine kinase / thiamine-phosphate diphosphorylase: thiE.
3) 4-Amino-2-methyl-5-(phosphooxymethyl)pyrimidine => 4-Amino-5-hydroxymethyl-2-methylpyrimidine diphosphate. Reaction R04509 (thiE), as in step 7 of module M00127.
4) 4-Amino-5-hydroxymethyl-2-methylpyrimidine diphosphate + 4-Methyl-5-(2-phosphooxyethyl)thiazole => Thiamin monophosphate. 4-Amino-5-hydroxymethyl-2-methylpyrimidine diphosphate + 4-Methyl-5-(2-phosphooxyethyl)thiazole <=> Diphosphate + Thiamin monophosphate (R03223, EC 2.5.1.3). Catalysed by hydroxymethylpyrimidine kinase / phosphomethylpyrimidine kinase / thiamine-phosphate diphosphorylase: thiE.

Further reactions
* Glycine => Iminoglycine. Glycine + Oxygen <=> Iminoglycine + Hydrogen peroxide (R07463, EC 1.4.3.19). Catalysed by glycine oxidase: dadA (AQUSIP_23420).
* Thiamin diphosphate => Thiamin monophosphate. Thiamin diphosphate + H2O <=> Thiamin monophosphate + Orthophosphate (R00615, EC 3.6.1.-). Catalysed by ribosome biogenesis GTPase / thiamine phosphate phosphatase: rsgA.
* Thiamin diphosphate => Thiamin triphosphate. Thiamin diphosphate + ADP <=> Thiamin triphosphate + AMP (R11319, EC 2.7.4.3). Catalysed by adenylate kinase: adk (AQUSIP_11500).
* [Enzyme]-cysteine + L-Cysteine => [Enzyme]-S-sulfanylcysteine. [Enzyme]-cysteine + L-Cysteine <=> [Enzyme]-S-sulfanylcysteine + L-Alanine (R07460, EC 2.8.1.7). Catalysed by cysteine desulfurase: iscS (AQUSIP_05360).

Compounds on the reference map, across all species
NAD+; Pyridoxal phosphate; Pyruvate; Glycine; Thiamin diphosphate; L-Tyrosine; L-Cysteine; D-Glyceraldehyde 3-phosphate; Thiamine; Thiamin monophosphate; 4-Amino-5-hydroxymethyl-2-methylpyrimidine; Thiamine acetic acid; Thiamin triphosphate; Aminoimidazole ribotide; 5-(2-Hydroxyethyl)-4-methylthiazole; 4-Methyl-5-(2-phosphooxyethyl)thiazole; 4-Amino-2-methyl-5-(phosphooxymethyl)pyrimidine; 4-Amino-5-hydroxymethyl-2-methylpyrimidine diphosphate; Thiamine aldehyde; 1-Deoxy-D-xylulose 5-phosphate; Iminoglycine; Sulfur-carrier protein; [Enzyme]-cysteine; [Enzyme]-S-sulfanylcysteine; Adenylyl-[sulfur-carrier protein]; Thiocarboxy-[sulfur-carrier protein]; N-Formyl-4-amino-5-aminomethyl-2-methylpyrimidine; 2-[(2R,5Z)-2-Carboxy-4-methylthiazol-5(2H)-ylidene]ethyl phosphate; 2-(2-Carboxy-4-methylthiazol-5-yl)ethyl phosphate; 4-Amino-5-aminomethyl-2-methylpyrimidine; ADP-5-ethyl-4-methylthiazole-2-carboxylate

Related pathways
* Glycolysis / Gluconeogenesis; Purine metabolism; Glycine, serine and threonine metabolism; Cysteine and methionine metabolism; Phenylalanine, tyrosine and tryptophan biosynthesis; Vitamin B6 metabolism
